Cell cycle organisation > cell cycle control > cyclin-dependent regulation > cyclin activities > cyclin (CYCT)
Tripterygium wilfordii, MapMan bin assignment (PLAZA 5.0)

Identifier: 13.1.1.1.9
Parent bin: Cell cycle organisation > cell cycle control > cyclin-dependent regulation > cyclin activities

Genes assigned to this bin (4):
TWI09G1628, TWI36G1478, TWI53G1067, TWI73G0710
